AGORA2 Leuconostoc citreum LBAE E16: Glyoxylate and dicarboxylate metabolism
Organism: Leuconostoc citreum LBAE E16
3 reactions and 2 genes.
Reactions are grouped by the subsystem they have in other AGORA2 strains.

- 2-phosphonatoglycolate(3-) + H2O -> glycolate + phosphate in the cytoplasm. Phosphoglycolate Phosphatase (EC 3.1.3.18), encoded by LEUCOE16_RS05885.
- 2-Hydroxy-3-oxopropanoate + H+ + NADH -> D-glycerate + NAD+ in the cytoplasm. tartronate semialdehyde reductase irreversible, encoded by LEUCOE16_RS05630.
- 2-Hydroxy-3-oxopropanoate + H+ + NADPH <-> D-glycerate + NADP+ in the cytoplasm. tartronate semialdehyde reductase, NADP (EC 1.1.1.60), encoded by LEUCOE16_RS05630.

Genes: LEUCOE16_RS05885, LEUCOE16_RS05630